Gibberellin signaling

Organism: Manihot esculenta
Source: Plant Reactome R-MES-5679411; GO: gibberellin mediated signaling pathway (GO:0010476)

Inferred computationally, by protein orthology, from the curated rice pathway; names of forms and residue numbers follow that pathway's proteins.

Parent pathway: Hormone signaling, transport, and metabolism

Steps (the source gives no order; links and order are inferred where one step's product is used by another):

Reaction 1: GID1 binds GA4
Equation: GA4 [cytosol] + Homologues of GID1 (LOC_Os05g33730) [cytosol] -> GA-GID1 complex [nucleoplasm]
Where:
  GA4 = gibberellin A4
  Homologues of GID1 (LOC_Os05g33730) = any of Manes.09G161600.v8.1, LOC110620052, LOC110615466, LOC110612013
  GA-GID1 complex = complex of GA4, Homologues of GID1 (LOC_Os05g33730)
Followed by: step 3, step 2

Reaction 2: Transport of GA-GID1 complex to nucleus
Equation: GA-GID1 complex -> GA-GID1 complex
Takes place in: nucleoplasm
Followed by: step 3

Reaction 3: GA-GID1 complex binds SLR1/DELLA like
Equation: GA-GID1 complex + Homologues of SLR1 -> GID1-GA-DELLA complex
Takes place in: nucleoplasm
Where:
  Homologues of SLR1 = any of LOC110625169, LOC110605206, LOC110601687
  GID1-GA-DELLA complex = complex of GA-GID1 complex, Homologues of SLR1

Reaction 4: GID1-GA-DELLA/SLR1/GID2 polyubiquitination and degradation
Equation: GID1-GA-DELLA/SLR1/ GID2 [nucleoplasm] -> polyubquitination and proteosomal degradation of DELLA/SLR1
Where:
  GID1-GA-DELLA/SLR1/ GID2 = complex of GID1-GA-DELLA complex, Ghost homologue of GID 2 (LOC_Os02g36974)

Reaction 5: IDD-like-regulated transcription
Equation: IDD like -> IDD induced transcription
Takes place in: nucleoplasm
Activated by: Homologues of SLR1
Where:
  IDD like = any of Homologues of IDD like (LOC_Os01g09850), LOC110614370, LOC110611891, Homologues of IDD like (LOC_Os04g47860), Homologues of IDD like (LOC_Os08g36390)
  Homologues of IDD like (LOC_Os01g09850) = any of LOC110613601, LOC110626883
  Homologues of IDD like (LOC_Os04g47860) = any of LOC110605488, LOC110600836, LOC110602325, LOC110605474
  Homologues of IDD like (LOC_Os08g36390) = any of LOC110631139, LOC110600776, LOC110616825, LOC110604519

Reaction 6: BZR/BES-regulated transcription
Equation: BZR/BES -> BZR regulated transcription
Takes place in: nucleoplasm
Inhibited by: Homologues of SLR1
Where:
  BZR/BES = any of Homologues of BES like (LOC_Os07g39220), Homologues of BZR1 (LOC_Os01g10610)
  Homologues of BES like (LOC_Os07g39220) = any of LOC110615473, LOC110606884, LOC110630008
  Homologues of BZR1 (LOC_Os01g10610) = any of LOC110602264, LOC110611360

Members (24): LOC110600776, LOC110600836, LOC110601687, LOC110602264, LOC110602325, LOC110604519, LOC110605206, LOC110605474, LOC110605488, LOC110606884, LOC110611360, LOC110611891, LOC110612013, LOC110613601, LOC110614370, LOC110615466, LOC110615473, LOC110616825, LOC110620052, LOC110625169, LOC110626883, LOC110630008, LOC110631139, Manes.09G161600.v8.1